CTP biosynthesis via de novo pathway in Aestuariivirga litoralis

Class: Pyrimidine metabolism. Proteins placed by automatic annotation (unreviewed entries).

Sub-pathway: UDP from UMP (UMPK route)
Step 1 of 1: UMP kinase (EC 2.7.4.22). Genes: pyrH (DK847_19250, A0A2W2ANT8)
  UMP + ATP = UDP + ADP [RHEA:24400]

Sub-pathway: CTP from UDP
Step 2 of 2: CTP synthase (glutamine hydrolyzing) (EC 6.3.4.2). Genes: pyrG (DK847_11145, A0A2W2B9P9)
  UTP + L-glutamine + ATP + H2O = CTP + L-glutamate + ADP + phosphate + 2 H(+) [RHEA:26426]
  UTP + NH4(+) + ATP = CTP + ADP + phosphate + 2 H(+) [RHEA:16597]
  L-glutamine + H2O = L-glutamate + NH4(+) [RHEA:15889]
